Vitamins and Cofactor Biosynthesis in Vulcanibacillus modesticaldus BR
Subsystem of EMBL GEMs Vulcanibacillus modesticaldus BR, a genome-scale metabolic model of Vulcanibacillus modesticaldus BR. It holds 3 reactions and 3 genes.
The model file names no subsystems; reactions are grouped by the subsystem or pathway that their identifiers have in BiGG, VMH, KEGG or MetaCyc, so a group may be only a fragment of its pathway.

1. Acyl Carrier Protein Synthase, EC 3.6.1.-
   CoA + H2O -> 2 H+ + Pantetheine 4'-phosphate + Adenosine 3',5'-bisphosphate  (cytosol)
   Genes: WP_084024310.1

2. 2C-methyl-D-erythritol 2,4 cyclodiphosphate dehydratase
   2-C-methyl-D-erythritol 2,4-cyclodiphosphate + H+ + Ferredoxin (reduced form 4:2) -> 1-hydroxy-2-methyl-2-(E)-butenyl 4-diphosphate + H2O + Ferredoxin (oxidized form 4:2)  (cytosol)
   Genes: WP_069655750.1

3. Phosphopantothenate-cysteine ligase, EC 6.3.2.5
   D-4'-Phosphopantothenate + CTP + L-Cysteine -> N-((R)-4-Phosphopantothenoyl)-L-cysteine + CDP + H+ + Phosphate  (cytosol)
   Genes: WP_069657063.1

Genes: WP_084024310.1, WP_069655750.1, WP_069657063.1